# SapurV1A.0063s0130 targets

Organism: Salix purpurea
Source: PlantRegMap
Method: promoter scan with the factor's binding motif, no further support

Genes with the motif in their promoter (1373):
SapurV1A.3252s0020, SapurV1A.0214s0390, SapurV1A.1044s0030, SapurV1A.1820s0050, SapurV1A.0187s0080, SapurV1A.0371s0070, SapurV1A.0862s0150, SapurV1A.0183s0330, SapurV1A.0194s0300, SapurV1A.0413s0170, SapurV1A.0763s0070, SapurV1A.1326s0040, SapurV1A.0052s0570, SapurV1A.1325s0040, SapurV1A.0122s0160, SapurV1A.0135s0100, SapurV1A.0137s0090, SapurV1A.4585s0010, SapurV1A.0093s0230, SapurV1A.0004s0260, SapurV1A.0216s0210, SapurV1A.0093s0610, SapurV1A.0415s0030, SapurV1A.0093s0410, SapurV1A.3168s0010,
SapurV1A.0134s0290, SapurV1A.0306s0120, SapurV1A.0216s0370, SapurV1A.0002s0720, SapurV1A.0775s0050, SapurV1A.4043s0010, SapurV1A.0539s0230, SapurV1A.2017s0010, SapurV1A.1370s0020, SapurV1A.0096s0190, SapurV1A.0037s0080, SapurV1A.0420s0320, SapurV1A.1142s0070, SapurV1A.0187s0230, SapurV1A.0501s0140, SapurV1A.0004s0250, SapurV1A.0118s0370, SapurV1A.0019s0880, SapurV1A.0165s0060, SapurV1A.0203s0300, SapurV1A.4200s0010, SapurV1A.0720s0150, SapurV1A.0077s0550, SapurV1A.0042s0530, SapurV1A.1603s0030,
SapurV1A.0057s0620, SapurV1A.1221s0050, SapurV1A.0661s0060, SapurV1A.0154s0060, SapurV1A.0750s0170, SapurV1A.0107s0010, SapurV1A.0071s0300, SapurV1A.0190s0010, SapurV1A.0006s0350, SapurV1A.0608s0220, SapurV1A.1418s0050, SapurV1A.0392s0240, SapurV1A.3971s0010, SapurV1A.1232s0090, SapurV1A.0919s0010, SapurV1A.1016s0030, SapurV1A.1175s0020, SapurV1A.2663s0010, SapurV1A.0978s0040, SapurV1A.0084s0110, SapurV1A.0672s0090, SapurV1A.0032s0220, SapurV1A.0056s0060, SapurV1A.0962s0020, SapurV1A.0441s0170,
SapurV1A.0374s0130, SapurV1A.0038s0560, SapurV1A.3693s0010, SapurV1A.0363s0150, SapurV1A.2371s0020, SapurV1A.0573s0240, SapurV1A.0740s0010, SapurV1A.0021s0190, SapurV1A.1129s0030, SapurV1A.2543s0010, SapurV1A.0521s0050, SapurV1A.2021s0010, SapurV1A.0170s0010, SapurV1A.0178s0160, SapurV1A.3043s0010, SapurV1A.1156s0040, SapurV1A.0019s0800, SapurV1A.0938s0010, SapurV1A.1668s0070, SapurV1A.0245s0080, SapurV1A.0582s0060, SapurV1A.0038s0870, SapurV1A.0005s0310, SapurV1A.2332s0040, SapurV1A.0236s0370,
SapurV1A.0710s0190, SapurV1A.0900s0040, SapurV1A.0056s0760, SapurV1A.0449s0240, SapurV1A.0044s0700, SapurV1A.2217s0030, SapurV1A.0252s0320, SapurV1A.0316s0160, SapurV1A.0477s0150, SapurV1A.0384s0060, SapurV1A.0338s0200, SapurV1A.0192s0080, SapurV1A.0615s0090, SapurV1A.0788s0110, SapurV1A.0458s0240, SapurV1A.0390s0250, SapurV1A.1545s0050, SapurV1A.0056s0090, SapurV1A.0375s0170, SapurV1A.2664s0030, SapurV1A.1412s0110, SapurV1A.7792s0020, SapurV1A.0631s0010, SapurV1A.0286s0090, SapurV1A.0362s0040,
SapurV1A.3804s0010, SapurV1A.0535s0030, SapurV1A.0213s0330, SapurV1A.2412s0030, SapurV1A.0496s0030, SapurV1A.0266s0450, SapurV1A.0134s0160, SapurV1A.1668s0060, SapurV1A.0005s0680, SapurV1A.0608s0080, SapurV1A.0077s0590, SapurV1A.0068s0060, SapurV1A.0016s0060, SapurV1A.1506s0100, SapurV1A.0078s0490, SapurV1A.2526s0010, SapurV1A.0229s0370, SapurV1A.1436s0080, SapurV1A.0163s0260, SapurV1A.0654s0070, SapurV1A.1609s0030, SapurV1A.4870s0010, SapurV1A.0012s0590, SapurV1A.0116s0140, SapurV1A.0249s0230,
SapurV1A.0645s0100, SapurV1A.0231s0040, SapurV1A.0054s0480, SapurV1A.0252s0060, SapurV1A.0917s0110, SapurV1A.0425s0250, SapurV1A.0106s0220, SapurV1A.0160s0180, SapurV1A.2186s0020, SapurV1A.0058s0140, SapurV1A.0974s0100, SapurV1A.0632s0170, SapurV1A.0669s0070, SapurV1A.0076s0310, SapurV1A.2356s0060, SapurV1A.1388s0100, SapurV1A.0442s0020, SapurV1A.0923s0060, SapurV1A.1320s0070, SapurV1A.2917s0010, SapurV1A.0371s0380, SapurV1A.2110s0010, SapurV1A.0102s0100, SapurV1A.0025s0080, SapurV1A.0019s0050,
SapurV1A.0309s0190, SapurV1A.0015s0510, SapurV1A.0041s0760, SapurV1A.2968s0020, SapurV1A.0106s0400, SapurV1A.0267s0090, SapurV1A.4174s0010, SapurV1A.0846s0180, SapurV1A.0023s0500, SapurV1A.0005s0540, SapurV1A.0139s0260, SapurV1A.0478s0200, SapurV1A.2843s0020, SapurV1A.0725s0020, SapurV1A.0001s0690, SapurV1A.0061s0120, SapurV1A.0040s0480, SapurV1A.0218s0480, SapurV1A.4366s0020, SapurV1A.0072s0070, SapurV1A.0584s0020, SapurV1A.4558s0010, SapurV1A.0039s0530, SapurV1A.1701s0060, SapurV1A.0116s0240,
SapurV1A.0126s0140, SapurV1A.0775s0200, SapurV1A.0047s0010, SapurV1A.0069s0120, SapurV1A.0727s0100, SapurV1A.0177s0130, SapurV1A.0663s0020, SapurV1A.0236s0140, SapurV1A.3072s0020, SapurV1A.0001s1000, SapurV1A.0977s0050, SapurV1A.0822s0110, SapurV1A.0036s1190, SapurV1A.0255s0150, SapurV1A.0072s0560, SapurV1A.0030s0310, SapurV1A.0028s0560, SapurV1A.2240s0020, SapurV1A.1061s0040, SapurV1A.0029s0160, SapurV1A.0915s0070, SapurV1A.0236s0390, SapurV1A.0056s0240, SapurV1A.0805s0010, SapurV1A.0458s0190,
SapurV1A.0554s0090, SapurV1A.2517s0010, SapurV1A.0530s0130, SapurV1A.0004s0830, SapurV1A.0067s0020, SapurV1A.1459s0050, SapurV1A.2448s0020, SapurV1A.0470s0130, SapurV1A.0356s0150, SapurV1A.0165s0160, SapurV1A.0949s0040, SapurV1A.2981s0010, SapurV1A.0803s0040, SapurV1A.0068s0560, SapurV1A.0056s0710, SapurV1A.0057s0110, SapurV1A.0339s0160, SapurV1A.0021s1000, SapurV1A.0133s0460, SapurV1A.0481s0080, SapurV1A.1499s0050, SapurV1A.0927s0090, SapurV1A.1065s0100, SapurV1A.0861s0130, SapurV1A.0120s0130,
SapurV1A.0003s0570, SapurV1A.0930s0070, SapurV1A.0815s0050, SapurV1A.4061s0020, SapurV1A.0048s0340, SapurV1A.0228s0290, SapurV1A.1506s0070, SapurV1A.0640s0200, SapurV1A.0076s0260, SapurV1A.2311s0030, SapurV1A.0662s0150, SapurV1A.0614s0140, SapurV1A.1486s0060, SapurV1A.0485s0050, SapurV1A.0225s0290, SapurV1A.0167s0100, SapurV1A.0068s0110, SapurV1A.1801s0040, SapurV1A.0895s0070, SapurV1A.0117s0270, SapurV1A.0124s0370, SapurV1A.0504s0240, SapurV1A.1683s0020, SapurV1A.0038s0470, SapurV1A.0042s0580,
SapurV1A.0133s0110, SapurV1A.0393s0250, SapurV1A.0390s0150, SapurV1A.0216s0220, SapurV1A.0092s0560, SapurV1A.1131s0010, SapurV1A.2005s0060, SapurV1A.0532s0140, SapurV1A.0173s0340, SapurV1A.0478s0050, SapurV1A.1150s0180, SapurV1A.0022s0180, SapurV1A.0643s0220, SapurV1A.1548s0040, SapurV1A.1429s0060, SapurV1A.1306s0040, SapurV1A.1249s0040, SapurV1A.1231s0010, SapurV1A.2292s0070, SapurV1A.0292s0020, SapurV1A.0207s0200, SapurV1A.0418s0020, SapurV1A.0174s0230, SapurV1A.1804s0040, SapurV1A.0161s0030,
SapurV1A.0035s0730, SapurV1A.0102s0110, SapurV1A.0792s0010, SapurV1A.0989s0060, SapurV1A.0857s0240, SapurV1A.0431s0020, SapurV1A.1758s0020, SapurV1A.0189s0280, SapurV1A.0994s0070, SapurV1A.1125s0080, SapurV1A.0673s0010, SapurV1A.0122s0110, SapurV1A.0007s1080, SapurV1A.0072s0240, SapurV1A.1124s0150, SapurV1A.0045s0180, SapurV1A.0336s0090, SapurV1A.0142s0080, SapurV1A.1034s0090, SapurV1A.0022s0040, SapurV1A.0064s0110, SapurV1A.0038s0610, SapurV1A.0146s0130, SapurV1A.1738s0040, SapurV1A.0190s0230,
SapurV1A.1123s0040, SapurV1A.2495s0020, SapurV1A.1442s0040, SapurV1A.0009s1350, SapurV1A.0099s0440, SapurV1A.0632s0160, SapurV1A.0266s0240, SapurV1A.0052s0690, SapurV1A.0025s0300, SapurV1A.1845s0010, SapurV1A.0064s0040, SapurV1A.0267s0010, SapurV1A.5914s0010, SapurV1A.2051s0010, SapurV1A.3003s0020, SapurV1A.1161s0020, SapurV1A.0016s0010, SapurV1A.0572s0010, SapurV1A.0573s0090, SapurV1A.0810s0090, SapurV1A.1233s0080, SapurV1A.0175s0100, SapurV1A.0255s0250, SapurV1A.0064s0360, SapurV1A.0650s0030,
SapurV1A.1789s0010, SapurV1A.2070s0010, SapurV1A.0909s0140, SapurV1A.0973s0030, SapurV1A.0578s0180, SapurV1A.1204s0050, SapurV1A.0071s0590, SapurV1A.0549s0100, SapurV1A.0001s0180, SapurV1A.3270s0020, SapurV1A.0218s0230, SapurV1A.0310s0170, SapurV1A.3632s0010, SapurV1A.0172s0180, SapurV1A.0043s0410, SapurV1A.0289s0340, SapurV1A.0184s0240, SapurV1A.0084s0130, SapurV1A.0010s0140, SapurV1A.1447s0050, SapurV1A.0869s0190, SapurV1A.1414s0080, SapurV1A.0712s0100, SapurV1A.0090s0360, SapurV1A.0273s0100,
SapurV1A.0543s0250, SapurV1A.0515s0030, SapurV1A.0776s0120, SapurV1A.0091s0370, SapurV1A.0408s0040, SapurV1A.2032s0020, SapurV1A.1104s0070, SapurV1A.2101s0020, SapurV1A.1092s0030, SapurV1A.1197s0140, SapurV1A.0297s0090, SapurV1A.1649s0010, SapurV1A.0348s0240, SapurV1A.0208s0080, SapurV1A.0151s0080, SapurV1A.1606s0040, SapurV1A.0593s0080, SapurV1A.0043s0960, SapurV1A.1212s0080, SapurV1A.0169s0190, SapurV1A.0027s0950, SapurV1A.0662s0190, SapurV1A.0181s0080, SapurV1A.0072s0420, SapurV1A.2369s0020,
SapurV1A.1110s0080, SapurV1A.0710s0070, SapurV1A.0053s0480, SapurV1A.1203s0020, SapurV1A.1661s0010, SapurV1A.0735s0020, SapurV1A.0933s0050, SapurV1A.0220s0250, SapurV1A.1657s0080, SapurV1A.0028s0140, SapurV1A.1245s0050, SapurV1A.1356s0020, SapurV1A.0704s0030, SapurV1A.1071s0070, SapurV1A.2120s0030, SapurV1A.0390s0220, SapurV1A.0312s0030, SapurV1A.0052s0230, SapurV1A.0846s0100, SapurV1A.0114s0520, SapurV1A.2866s0010, SapurV1A.0081s0290, SapurV1A.4013s0010, SapurV1A.0115s0020, SapurV1A.0090s0730,
SapurV1A.0371s0250, SapurV1A.0393s0080, SapurV1A.0468s0230, SapurV1A.0044s0040, SapurV1A.2163s0040, SapurV1A.0143s0270, SapurV1A.0314s0180, SapurV1A.0145s0340, SapurV1A.0047s0180, SapurV1A.1775s0040, SapurV1A.0665s0070, SapurV1A.1227s0040, SapurV1A.0618s0050, SapurV1A.0919s0130, SapurV1A.0069s0030, SapurV1A.0001s1210, SapurV1A.1133s0050, SapurV1A.0406s0030, SapurV1A.0151s0220, SapurV1A.0162s0410, SapurV1A.2762s0030, SapurV1A.1285s0100, SapurV1A.0946s0050, SapurV1A.0287s0070, SapurV1A.0187s0410,
SapurV1A.0007s0710, SapurV1A.1050s0010, SapurV1A.1378s0110, SapurV1A.0181s0230, SapurV1A.0145s0110, SapurV1A.0007s0650, SapurV1A.0186s0260, SapurV1A.0095s0390, SapurV1A.0846s0210, SapurV1A.0032s0120, SapurV1A.0387s0060, SapurV1A.0285s0300, SapurV1A.0824s0090, SapurV1A.0194s0140, SapurV1A.1078s0040, SapurV1A.3758s0020, SapurV1A.1464s0110, SapurV1A.0364s0010, SapurV1A.0578s0080, SapurV1A.4234s0010, SapurV1A.0382s0230, SapurV1A.1739s0030, SapurV1A.2396s0010, SapurV1A.0115s0210, SapurV1A.0266s0330,
SapurV1A.0460s0090, SapurV1A.0094s0590, SapurV1A.0593s0090, SapurV1A.1242s0060, SapurV1A.0007s0880, SapurV1A.6501s0010, SapurV1A.0048s0200, SapurV1A.0404s0200, SapurV1A.0092s0140, SapurV1A.0274s0050, SapurV1A.0053s0260, SapurV1A.0333s0290, SapurV1A.1694s0090, SapurV1A.0175s0010, SapurV1A.0081s0580, SapurV1A.0469s0060, SapurV1A.0255s0230, SapurV1A.4074s0010, SapurV1A.0769s0190, SapurV1A.0321s0370, SapurV1A.1939s0020, SapurV1A.0267s0330, SapurV1A.1662s0030, SapurV1A.0392s0080, SapurV1A.0058s0050,
SapurV1A.1185s0020, SapurV1A.0258s0130, SapurV1A.1131s0030, SapurV1A.2871s0020, SapurV1A.1724s0010, SapurV1A.5133s0020, SapurV1A.6053s0010, SapurV1A.0805s0140, SapurV1A.0050s0040, SapurV1A.0834s0040, SapurV1A.0170s0110, SapurV1A.0093s0340, SapurV1A.0202s0350, SapurV1A.0167s0300, SapurV1A.0579s0110, SapurV1A.0163s0200, SapurV1A.4912s0010, SapurV1A.0014s0230, SapurV1A.1363s0020, SapurV1A.0010s0090, SapurV1A.3945s0020, SapurV1A.0843s0050, SapurV1A.0637s0050, SapurV1A.0016s0150, SapurV1A.2516s0040,
SapurV1A.0012s0240, SapurV1A.0306s0280, SapurV1A.0010s0450, SapurV1A.1334s0040, SapurV1A.0806s0210, SapurV1A.0759s0140, SapurV1A.0186s0550, SapurV1A.0782s0050, SapurV1A.0540s0090, SapurV1A.0005s0830, SapurV1A.0196s0140, SapurV1A.0001s0700, SapurV1A.0924s0080, SapurV1A.0035s0010, SapurV1A.0042s0440, SapurV1A.0006s1050, SapurV1A.0061s0170, SapurV1A.1064s0010, SapurV1A.1807s0040, SapurV1A.0761s0050, SapurV1A.0720s0210, SapurV1A.2583s0030, SapurV1A.0013s0740, SapurV1A.0124s0160, SapurV1A.0094s0620,
SapurV1A.0045s0670, SapurV1A.0379s0070, SapurV1A.1151s0030, SapurV1A.0034s0190, SapurV1A.0220s0030, SapurV1A.0124s0350, SapurV1A.0054s0390, SapurV1A.0691s0180, SapurV1A.1050s0050, SapurV1A.0047s0650, SapurV1A.0006s0810, SapurV1A.0152s0370, SapurV1A.0015s0350, SapurV1A.0201s0120, SapurV1A.0149s0030, SapurV1A.1886s0010, SapurV1A.3912s0010, SapurV1A.1719s0050, SapurV1A.6433s0010, SapurV1A.0017s0870, SapurV1A.0649s0050, SapurV1A.0608s0090, SapurV1A.0134s0280, SapurV1A.0169s0140, SapurV1A.0092s0480,
SapurV1A.0918s0050, SapurV1A.0150s0120, SapurV1A.0242s0270, SapurV1A.0726s0130, SapurV1A.4677s0010, SapurV1A.0058s0500, SapurV1A.0010s0520, SapurV1A.0251s0190, SapurV1A.1114s0040, SapurV1A.0020s0350, SapurV1A.0178s0050, SapurV1A.1016s0070, SapurV1A.0040s0180, SapurV1A.0197s0070, SapurV1A.0701s0190, SapurV1A.1730s0040, SapurV1A.4713s0010, SapurV1A.0037s0400, SapurV1A.0264s0270, SapurV1A.0361s0270, SapurV1A.2069s0050, SapurV1A.0028s0550, SapurV1A.0017s0850, SapurV1A.0072s0410, SapurV1A.0027s0670,
SapurV1A.1146s0030, SapurV1A.1738s0030, SapurV1A.0057s0250, SapurV1A.0340s0160, SapurV1A.1164s0090, SapurV1A.0044s0160, SapurV1A.0428s0060, SapurV1A.0631s0090, SapurV1A.0004s1290, SapurV1A.0394s0050, SapurV1A.0250s0080, SapurV1A.0067s0240, SapurV1A.0021s0220, SapurV1A.0164s0500, SapurV1A.0609s0170, SapurV1A.1244s0010, SapurV1A.2084s0010, SapurV1A.0406s0130, SapurV1A.0060s0030, SapurV1A.0962s0010, SapurV1A.0112s0140, SapurV1A.2465s0020, SapurV1A.0970s0080, SapurV1A.0186s0310, SapurV1A.0072s0700,
SapurV1A.0425s0270, SapurV1A.0808s0120, SapurV1A.5411s0010, SapurV1A.0119s0010, SapurV1A.0401s0110, SapurV1A.0016s0070, SapurV1A.0021s0210, SapurV1A.3345s0010, SapurV1A.0178s0040, SapurV1A.0577s0260, SapurV1A.0365s0200, SapurV1A.0069s0240, SapurV1A.1190s0030, SapurV1A.0155s0170, SapurV1A.0167s0250, SapurV1A.0014s0450, SapurV1A.1734s0030, SapurV1A.1076s0050, SapurV1A.2011s0030, SapurV1A.0879s0090, SapurV1A.0274s0090, SapurV1A.4114s0010, SapurV1A.2887s0030, SapurV1A.0835s0050, SapurV1A.0191s0210,
SapurV1A.0389s0320, SapurV1A.0185s0010, SapurV1A.0056s0160, SapurV1A.0187s0190, SapurV1A.1972s0020, SapurV1A.1749s0020, SapurV1A.0035s0720, SapurV1A.0632s0210, SapurV1A.0313s0130, SapurV1A.0051s0490, SapurV1A.0463s0160, SapurV1A.2256s0010, SapurV1A.0723s0090, SapurV1A.0532s0080, SapurV1A.0155s0040, SapurV1A.0819s0020, SapurV1A.0681s0130, SapurV1A.0317s0140, SapurV1A.0456s0320, SapurV1A.1617s0030, SapurV1A.0294s0120, SapurV1A.0708s0030, SapurV1A.1271s0120, SapurV1A.0667s0230, SapurV1A.0444s0070,
SapurV1A.0209s0230, SapurV1A.0348s0210, SapurV1A.0580s0080, SapurV1A.1125s0010, SapurV1A.0354s0140, SapurV1A.0845s0010, SapurV1A.0359s0020, SapurV1A.0478s0030, SapurV1A.0077s0190, SapurV1A.0612s0070, SapurV1A.0761s0110, SapurV1A.0329s0090, SapurV1A.1519s0050, SapurV1A.0248s0400, SapurV1A.0035s0440, SapurV1A.0064s0070, SapurV1A.0073s0310, SapurV1A.0106s0420, SapurV1A.1118s0040, SapurV1A.1207s0020, SapurV1A.2345s0030, SapurV1A.0478s0120, SapurV1A.4430s0010, SapurV1A.0170s0130, SapurV1A.0014s0200,
SapurV1A.0172s0050, SapurV1A.0406s0040, SapurV1A.0957s0110, SapurV1A.0617s0050, SapurV1A.0112s0240, SapurV1A.0165s0140, SapurV1A.0695s0040, SapurV1A.0038s0310, SapurV1A.0056s0370, SapurV1A.0109s0090, SapurV1A.1229s0100, SapurV1A.3189s0010, SapurV1A.2926s0020, SapurV1A.0243s0190, SapurV1A.0706s0230, SapurV1A.0954s0080, SapurV1A.0084s0550, SapurV1A.0175s0120, SapurV1A.1151s0120, SapurV1A.0220s0450, SapurV1A.0036s0070, SapurV1A.0669s0040, SapurV1A.0017s0890, SapurV1A.0083s0420, SapurV1A.0928s0050,
SapurV1A.0168s0020, SapurV1A.0453s0050, SapurV1A.0099s0010, SapurV1A.0079s0480, SapurV1A.0975s0020, SapurV1A.0286s0030, SapurV1A.0040s0570, SapurV1A.0736s0080, SapurV1A.0504s0160, SapurV1A.4772s0010, SapurV1A.0581s0070, SapurV1A.0979s0020, SapurV1A.0200s0370, SapurV1A.3067s0010, SapurV1A.0353s0150, SapurV1A.0066s0340, SapurV1A.0281s0030, SapurV1A.3131s0010, SapurV1A.0728s0040, SapurV1A.0331s0080, SapurV1A.0038s0420, SapurV1A.0017s0570, SapurV1A.0063s0440, SapurV1A.0405s0200, SapurV1A.0230s0220,
SapurV1A.3394s0010, SapurV1A.0125s0420, SapurV1A.0039s0430, SapurV1A.0614s0130, SapurV1A.0902s0030, SapurV1A.0670s0160, SapurV1A.0319s0170, SapurV1A.0014s0820, SapurV1A.1919s0010, SapurV1A.0075s0020, SapurV1A.0045s0580, SapurV1A.0045s0390, SapurV1A.1365s0120, SapurV1A.0333s0210, SapurV1A.1875s0030, SapurV1A.0231s0130, SapurV1A.0020s0220, SapurV1A.0062s0320, SapurV1A.2664s0040, SapurV1A.0224s0210, SapurV1A.0833s0010, SapurV1A.0594s0100, SapurV1A.0416s0130, SapurV1A.2385s0030, SapurV1A.0386s0220,
SapurV1A.1687s0030, SapurV1A.0395s0080, SapurV1A.0163s0190, SapurV1A.0328s0020, SapurV1A.0233s0190, SapurV1A.1131s0020, SapurV1A.0807s0090, SapurV1A.0920s0040, SapurV1A.0973s0100, SapurV1A.0009s1280, SapurV1A.0057s0630, SapurV1A.1047s0050, SapurV1A.1240s0030, SapurV1A.0019s0040, SapurV1A.0180s0130, SapurV1A.0463s0150, SapurV1A.0004s0490, SapurV1A.1290s0140, SapurV1A.0265s0140, SapurV1A.1540s0090, SapurV1A.0627s0080, SapurV1A.0478s0210, SapurV1A.0010s0950, SapurV1A.0688s0040, SapurV1A.0283s0290,
SapurV1A.0032s0010, SapurV1A.1723s0040, SapurV1A.0348s0250, SapurV1A.3174s0010, SapurV1A.0018s0630, SapurV1A.0024s0190, SapurV1A.0761s0060, SapurV1A.0690s0210, SapurV1A.0091s0200, SapurV1A.2008s0030, SapurV1A.0195s0330, SapurV1A.1546s0020, SapurV1A.1025s0010, SapurV1A.0577s0130, SapurV1A.3362s0040, SapurV1A.0137s0160, SapurV1A.0445s0160, SapurV1A.0301s0120, SapurV1A.0117s0310, SapurV1A.0684s0010, SapurV1A.0090s0250, SapurV1A.0302s0280, SapurV1A.0001s1750, SapurV1A.5165s0010, SapurV1A.1253s0110,
SapurV1A.0397s0120, SapurV1A.0114s0330, SapurV1A.0071s0560, SapurV1A.0093s0430, SapurV1A.0458s0150, SapurV1A.1140s0040, SapurV1A.0811s0120, SapurV1A.0025s0420, SapurV1A.0853s0060, SapurV1A.1249s0020, SapurV1A.4443s0010, SapurV1A.1339s0060, SapurV1A.0009s0740, SapurV1A.0539s0270, SapurV1A.0196s0050, SapurV1A.1075s0030, SapurV1A.2128s0010, SapurV1A.0806s0150, SapurV1A.0539s0220, SapurV1A.0077s0600, SapurV1A.0287s0260, SapurV1A.0137s0290, SapurV1A.2268s0010, SapurV1A.1299s0010, SapurV1A.2746s0020,
SapurV1A.0406s0020, SapurV1A.7155s0010, SapurV1A.0499s0100, SapurV1A.0219s0470, SapurV1A.0130s0160, SapurV1A.0059s0530, SapurV1A.0480s0060, SapurV1A.0037s0100, SapurV1A.0577s0290, SapurV1A.4644s0010, SapurV1A.0350s0170, SapurV1A.0211s0020, SapurV1A.0022s0430, SapurV1A.0173s0110, SapurV1A.0007s0990, SapurV1A.1835s0070, SapurV1A.0810s0060, SapurV1A.3758s0010, SapurV1A.0163s0500, SapurV1A.0027s0400, SapurV1A.0688s0030, SapurV1A.1809s0050, SapurV1A.0106s0350, SapurV1A.0539s0010, SapurV1A.0400s0160,
SapurV1A.0020s0260, SapurV1A.0373s0050, SapurV1A.0034s0620, SapurV1A.3397s0020, SapurV1A.3403s0010, SapurV1A.0561s0180, SapurV1A.1899s0050, SapurV1A.0001s0300, SapurV1A.0733s0150, SapurV1A.0184s0400, SapurV1A.1065s0020, SapurV1A.6115s0010, SapurV1A.0174s0220, SapurV1A.1245s0060, SapurV1A.0740s0080, SapurV1A.0294s0170, SapurV1A.1876s0030, SapurV1A.1693s0010, SapurV1A.0326s0040, SapurV1A.1638s0070, SapurV1A.0188s0110, SapurV1A.2011s0010, SapurV1A.0481s0050, SapurV1A.1656s0030, SapurV1A.1159s0070,
SapurV1A.0109s0100, SapurV1A.0113s0180, SapurV1A.0588s0100, SapurV1A.2071s0010, SapurV1A.0714s0060, SapurV1A.0448s0070, SapurV1A.0088s0540, SapurV1A.0303s0010, SapurV1A.0024s0860, SapurV1A.0202s0360, SapurV1A.3696s0010, SapurV1A.0277s0040, SapurV1A.5492s0010, SapurV1A.0869s0020, SapurV1A.1009s0060, SapurV1A.0158s0160, SapurV1A.0367s0030, SapurV1A.0011s0050, SapurV1A.1107s0020, SapurV1A.0020s0700, SapurV1A.0754s0130, SapurV1A.1463s0110, SapurV1A.0233s0100, SapurV1A.1069s0060, SapurV1A.1088s0040,
SapurV1A.0570s0070, SapurV1A.4146s0010, SapurV1A.0233s0180, SapurV1A.0670s0220, SapurV1A.0408s0030, SapurV1A.0739s0200, SapurV1A.0175s0020, SapurV1A.5367s0010, SapurV1A.0607s0190, SapurV1A.0093s0250, SapurV1A.0369s0400, SapurV1A.0251s0030, SapurV1A.1840s0020, SapurV1A.0322s0130, SapurV1A.1150s0150, SapurV1A.0098s0050, SapurV1A.0009s1200, SapurV1A.2624s0010, SapurV1A.0317s0150, SapurV1A.0186s0560, SapurV1A.4968s0020, SapurV1A.3456s0010, SapurV1A.1365s0050, SapurV1A.0085s0600, SapurV1A.0054s0630,
SapurV1A.3392s0020, SapurV1A.0699s0150, SapurV1A.0018s0600, SapurV1A.1942s0030, SapurV1A.0506s0050, SapurV1A.0030s0210, SapurV1A.0337s0050, SapurV1A.0014s0210, SapurV1A.0432s0250, SapurV1A.1924s0010, SapurV1A.0574s0090, SapurV1A.0004s0970, SapurV1A.0007s0040, SapurV1A.0586s0190, SapurV1A.0232s0190, SapurV1A.0365s0100, SapurV1A.0082s0070, SapurV1A.0114s0020, SapurV1A.0521s0090, SapurV1A.0010s0170, SapurV1A.1002s0090, SapurV1A.0772s0060, SapurV1A.0072s0520, SapurV1A.0163s0050, SapurV1A.1506s0090,
SapurV1A.0784s0080, SapurV1A.0588s0090, SapurV1A.0017s0990, SapurV1A.0365s0030, SapurV1A.0090s0560, SapurV1A.0156s0080, SapurV1A.0071s0180, SapurV1A.0111s0310, SapurV1A.0231s0230, SapurV1A.0006s0080, SapurV1A.0410s0060, SapurV1A.0015s0420, SapurV1A.0059s0250, SapurV1A.0001s0970, SapurV1A.1276s0070, SapurV1A.0384s0290, SapurV1A.0070s0150, SapurV1A.2398s0010, SapurV1A.0464s0190, SapurV1A.3102s0010, SapurV1A.0010s0510, SapurV1A.5414s0010, SapurV1A.0076s0230, SapurV1A.0699s0200, SapurV1A.0009s0750,
SapurV1A.0224s0180, SapurV1A.0007s1010, SapurV1A.5672s0010, SapurV1A.0043s0290, SapurV1A.0967s0040, SapurV1A.1164s0010, SapurV1A.0017s0360, SapurV1A.0367s0240, SapurV1A.0476s0220, SapurV1A.1323s0040, SapurV1A.0834s0190, SapurV1A.0264s0250, SapurV1A.0052s0760, SapurV1A.0128s0010, SapurV1A.0007s1000, SapurV1A.0439s0130, SapurV1A.1313s0120, SapurV1A.0009s0220, SapurV1A.1220s0050, SapurV1A.0444s0240, SapurV1A.0364s0280, SapurV1A.0256s0150, SapurV1A.0480s0140, SapurV1A.0459s0250, SapurV1A.0507s0210,
SapurV1A.0048s0120, SapurV1A.0089s0660, SapurV1A.0287s0270, SapurV1A.2077s0020, SapurV1A.0052s0730, SapurV1A.0008s0970, SapurV1A.0561s0160, SapurV1A.1623s0010, SapurV1A.0341s0100, SapurV1A.0611s0160, SapurV1A.0790s0180, SapurV1A.1243s0020, SapurV1A.0268s0030, SapurV1A.0025s0490, SapurV1A.0064s0220, SapurV1A.0321s0330, SapurV1A.0072s0650, SapurV1A.0279s0390, SapurV1A.0381s0220, SapurV1A.2045s0040, SapurV1A.0210s0040, SapurV1A.0543s0180, SapurV1A.0052s0180, SapurV1A.0081s0060, SapurV1A.0001s2730,
SapurV1A.0108s0230, SapurV1A.0449s0140, SapurV1A.0019s0480, SapurV1A.1231s0020, SapurV1A.1258s0040, SapurV1A.0281s0350, SapurV1A.0041s0850, SapurV1A.0043s0400, SapurV1A.1286s0030, SapurV1A.0948s0090, SapurV1A.1790s0050, SapurV1A.0611s0120, SapurV1A.0854s0010, SapurV1A.2415s0040, SapurV1A.0278s0350, SapurV1A.0310s0180, SapurV1A.0016s0910, SapurV1A.0984s0120, SapurV1A.0369s0430, SapurV1A.0135s0380, SapurV1A.0094s0170, SapurV1A.0177s0170, SapurV1A.0561s0300, SapurV1A.0088s0760, SapurV1A.0194s0050,
SapurV1A.0039s0260, SapurV1A.0559s0060, SapurV1A.0476s0240, SapurV1A.0849s0020, SapurV1A.3078s0030, SapurV1A.0317s0230, SapurV1A.0072s0640, SapurV1A.0376s0020, SapurV1A.1900s0020, SapurV1A.0591s0060, SapurV1A.0042s0250, SapurV1A.0061s0630, SapurV1A.0471s0060, SapurV1A.0023s0820, SapurV1A.3951s0010, SapurV1A.1475s0030, SapurV1A.1412s0100, SapurV1A.2497s0010, SapurV1A.0862s0250, SapurV1A.0554s0270, SapurV1A.0225s0200, SapurV1A.3347s0010, SapurV1A.0841s0010, SapurV1A.0010s0230, SapurV1A.0037s0390,
SapurV1A.0815s0020, SapurV1A.0099s0370, SapurV1A.0298s0040, SapurV1A.0018s0770, SapurV1A.0038s0430, SapurV1A.0564s0090, SapurV1A.0824s0100, SapurV1A.0285s0290, SapurV1A.1198s0010, SapurV1A.0200s0380, SapurV1A.0229s0320, SapurV1A.0347s0130, SapurV1A.0962s0140, SapurV1A.0199s0010, SapurV1A.1758s0040, SapurV1A.0089s0580, SapurV1A.1334s0010, SapurV1A.1386s0010, SapurV1A.0001s2180, SapurV1A.0294s0110, SapurV1A.0249s0050, SapurV1A.0086s0640, SapurV1A.0142s0230, SapurV1A.0107s0280, SapurV1A.1387s0090,
SapurV1A.0495s0050, SapurV1A.0100s0210, SapurV1A.0074s0050, SapurV1A.0985s0170, SapurV1A.0078s0250, SapurV1A.0086s0170, SapurV1A.1249s0030, SapurV1A.0007s0720, SapurV1A.0235s0190, SapurV1A.3847s0010, SapurV1A.1420s0050, SapurV1A.3209s0030, SapurV1A.0789s0030, SapurV1A.0177s0300, SapurV1A.0395s0100, SapurV1A.1859s0040, SapurV1A.0939s0050, SapurV1A.0195s0310, SapurV1A.0532s0220, SapurV1A.0114s0280, SapurV1A.2780s0020, SapurV1A.0323s0010, SapurV1A.0954s0090, SapurV1A.0397s0180, SapurV1A.1463s0030,
SapurV1A.0024s0180, SapurV1A.0296s0230, SapurV1A.2907s0020, SapurV1A.0408s0210, SapurV1A.0651s0130, SapurV1A.0045s0150, SapurV1A.0010s1210, SapurV1A.0268s0080, SapurV1A.0222s0450, SapurV1A.4238s0020, SapurV1A.0058s0690, SapurV1A.0002s0750, SapurV1A.1463s0040, SapurV1A.0441s0080, SapurV1A.0716s0040, SapurV1A.0712s0110, SapurV1A.0569s0030, SapurV1A.3458s0010, SapurV1A.0384s0210, SapurV1A.0004s0070, SapurV1A.0070s0420, SapurV1A.0017s0510, SapurV1A.0708s0020, SapurV1A.0832s0040, SapurV1A.0289s0390,
SapurV1A.0010s0710, SapurV1A.0177s0080, SapurV1A.0592s0090, SapurV1A.0102s0120, SapurV1A.1182s0040, SapurV1A.0041s0450, SapurV1A.0036s1150, SapurV1A.0578s0150, SapurV1A.0011s0840, SapurV1A.0740s0070, SapurV1A.0915s0090, SapurV1A.0158s0300, SapurV1A.0164s0050, SapurV1A.0382s0200, SapurV1A.4026s0010, SapurV1A.0266s0380, SapurV1A.0909s0130, SapurV1A.0013s0720, SapurV1A.0382s0190, SapurV1A.0026s0360, SapurV1A.0120s0270, SapurV1A.0544s0250, SapurV1A.0377s0110, SapurV1A.0976s0110, SapurV1A.0633s0140,
SapurV1A.0500s0090, SapurV1A.0106s0130, SapurV1A.0500s0200, SapurV1A.1736s0050, SapurV1A.1207s0030, SapurV1A.0379s0240, SapurV1A.0617s0080, SapurV1A.0345s0290, SapurV1A.0464s0230, SapurV1A.0095s0560, SapurV1A.0312s0080, SapurV1A.0201s0150, SapurV1A.0307s0090, SapurV1A.1800s0020, SapurV1A.0064s0010, SapurV1A.0888s0150, SapurV1A.0068s0730, SapurV1A.0023s0420, SapurV1A.0951s0040, SapurV1A.0703s0090, SapurV1A.0737s0080, SapurV1A.0028s0720, SapurV1A.0574s0100, SapurV1A.0068s0400, SapurV1A.0887s0040,
SapurV1A.2182s0010, SapurV1A.0041s0160, SapurV1A.1040s0020, SapurV1A.0073s0050, SapurV1A.0032s0140, SapurV1A.0177s0160, SapurV1A.1554s0030, SapurV1A.1000s0100, SapurV1A.0110s0210, SapurV1A.0248s0350, SapurV1A.2094s0040, SapurV1A.0959s0040, SapurV1A.3015s0030, SapurV1A.0111s0400, SapurV1A.0516s0100, SapurV1A.1372s0030, SapurV1A.0150s0230, SapurV1A.1321s0030, SapurV1A.0034s0350, SapurV1A.2148s0010, SapurV1A.0062s0400, SapurV1A.0059s0380, SapurV1A.0042s0460, SapurV1A.0666s0070, SapurV1A.0179s0190,
SapurV1A.0066s0240, SapurV1A.2631s0050, SapurV1A.0449s0190, SapurV1A.0482s0080, SapurV1A.5869s0010, SapurV1A.0043s0590, SapurV1A.0166s0180, SapurV1A.0774s0050, SapurV1A.0317s0120, SapurV1A.0607s0180, SapurV1A.0637s0060, SapurV1A.0619s0110, SapurV1A.0258s0160, SapurV1A.0123s0320, SapurV1A.0007s0700, SapurV1A.0106s0160, SapurV1A.0027s0330, SapurV1A.1801s0030, SapurV1A.0036s0430, SapurV1A.4442s0010, SapurV1A.1083s0040, SapurV1A.0452s0060, SapurV1A.0464s0050, SapurV1A.0311s0230, SapurV1A.0139s0100,
SapurV1A.0327s0090, SapurV1A.0960s0090, SapurV1A.0107s0020, SapurV1A.1523s0010, SapurV1A.0559s0070, SapurV1A.0051s0450, SapurV1A.0209s0020, SapurV1A.0186s0540, SapurV1A.0013s0660, SapurV1A.0340s0120, SapurV1A.0691s0170, SapurV1A.0507s0160, SapurV1A.1078s0100, SapurV1A.0120s0360, SapurV1A.0058s0250, SapurV1A.0963s0150, SapurV1A.0706s0130, SapurV1A.0604s0270, SapurV1A.1303s0090, SapurV1A.1917s0020, SapurV1A.0215s0400, SapurV1A.0739s0170, SapurV1A.0025s0790, SapurV1A.0317s0010, SapurV1A.0132s0180,
SapurV1A.0105s0140, SapurV1A.5760s0010, SapurV1A.0202s0430, SapurV1A.0348s0170, SapurV1A.0074s0170, SapurV1A.1186s0010, SapurV1A.0648s0060, SapurV1A.0391s0070, SapurV1A.1157s0020, SapurV1A.1355s0170, SapurV1A.5238s0020, SapurV1A.0400s0120, SapurV1A.0779s0190, SapurV1A.0004s1060, SapurV1A.1123s0030, SapurV1A.0005s0900, SapurV1A.0528s0020, SapurV1A.4845s0010, SapurV1A.0118s0260, SapurV1A.0129s0260, SapurV1A.2367s0010, SapurV1A.0996s0050, SapurV1A.0923s0150, SapurV1A.0001s0540, SapurV1A.0505s0020,
SapurV1A.0005s0080, SapurV1A.0365s0160, SapurV1A.0714s0040, SapurV1A.0741s0050, SapurV1A.5445s0010, SapurV1A.0005s0530, SapurV1A.0580s0190, SapurV1A.0354s0100, SapurV1A.0347s0240, SapurV1A.0871s0110, SapurV1A.0354s0210, SapurV1A.0374s0260, SapurV1A.0038s0380, SapurV1A.0710s0060, SapurV1A.0072s0440, SapurV1A.0258s0290, SapurV1A.5938s0010, SapurV1A.0095s0580, SapurV1A.0147s0400, SapurV1A.4864s0020, SapurV1A.0113s0380, SapurV1A.0434s0030, SapurV1A.0819s0070, SapurV1A.4238s0030, SapurV1A.0586s0160,
SapurV1A.1730s0070, SapurV1A.0348s0200, SapurV1A.0117s0360, SapurV1A.0334s0050, SapurV1A.0220s0010, SapurV1A.0108s0140, SapurV1A.0374s0140, SapurV1A.1077s0010, SapurV1A.0259s0270, SapurV1A.1292s0050, SapurV1A.0500s0170, SapurV1A.0638s0010, SapurV1A.0586s0180, SapurV1A.0095s0520, SapurV1A.0349s0140, SapurV1A.0147s0070, SapurV1A.1148s0090, SapurV1A.0679s0030, SapurV1A.2664s0010, SapurV1A.1572s0030, SapurV1A.1409s0070, SapurV1A.4311s0020, SapurV1A.0865s0130
